Pathway: Glutathione metabolism - Magallana angulata (Portugese oyster)
KEGG pathway canu00480
Organism: Magallana angulata (Portugese oyster) (Eukaryotes > Animals > other Protostomes > Mollusks)
Projected from a reference pathway through KEGG orthologs, so not all of it need apply to this organism.
Class: Metabolism > Metabolism of other amino acids

[Glutathione biosynthesis, glutamate => glutathione (module M00118, complete in this genome)]
Step 1: L-Glutamate => gamma-L-Glutamyl-L-cysteine. ATP + L-Glutamate + L-Cysteine <=> ADP + Orthophosphate + gamma-L-Glutamyl-L-cysteine (R00894, EC 6.3.2.2). Catalysed by glutamate---cysteine ligase catalytic subunit: 128190244; glutamate---cysteine ligase regulatory subunit: 128156869.
Step 2: gamma-L-Glutamyl-L-cysteine => Glutathione. ATP + gamma-L-Glutamyl-L-cysteine + Glycine <=> ADP + Orthophosphate + Glutathione (R00497, EC 6.3.2.3). Catalysed by glutathione synthase: 128190462.

[Further reactions]
  gamma-L-Glutamyl-L-cysteine => L-Cysteine + 5-Oxoproline. gamma-L-Glutamyl-L-cysteine <=> 5-Oxoproline + L-Cysteine (R02743, EC 4.3.2.9). Catalysed by gamma-glutamylcyclotransferase: 128188128.
  5-Oxoproline => L-Glutamate. ATP + 5-Oxoproline + 2 H2O <=> ADP + Orthophosphate + L-Glutamate (R00251, EC 3.5.2.9). Catalysed by 5-oxoprolinase (ATP-hydrolysing): 128189103, 128189279.
  NADPH + Glutathione disulfide => NADP+ + Glutathione. 2 Glutathione + NADP+ <=> Glutathione disulfide + NADPH + H+ (R00115, EC 1.8.1.7). Catalysed by glutathione reductase (NADPH): 128180347.
  Glutathione => Glutathione disulfide. Hydrogen peroxide + 2 Glutathione <=> Glutathione disulfide + 2 H2O (R00274, EC 1.11.1.9). Catalysed by glutathione peroxidase: 128176702, 128189471, 128164618, 128166190, 128166468, 128184449.
  Glutathione => Cys-Gly + L-Glutamate. Glutathione + H2O <=> Cys-Gly + L-Glutamate (R00494, EC 3.4.19.13). Catalysed by gamma-glutamyltranspeptidase / glutathione hydrolase: 128167032, 128155862; gamma-glutamyltranspeptidase / glutathione hydrolase / leukotriene-C4 hydrolase: 128189656, 128189657, 128156210, 128188760.
  Cys-Gly => Glycine + L-Cysteine. Cys-Gly + H2O <=> L-Cysteine + Glycine (R00899, EC 3.4.11.1, 3.4.11.2). Catalysed by leucyl aminopeptidase: 128182022; aminopeptidase N: 128184870, 128172568, 128173422; cytosol aminopeptidase: 128181991.
  Glutathione + L-Amino acid => (5-L-Glutamyl)-L-amino acid + Cys-Gly. Glutathione + L-Amino acid <=> Cys-Gly + (5-L-Glutamyl)-L-amino acid (R01262, EC 2.3.2.2). Catalysed by gamma-glutamyltranspeptidase / glutathione hydrolase: 128167032, 128155862; gamma-glutamyltranspeptidase / glutathione hydrolase / leukotriene-C4 hydrolase: 128189656, 128189657, 128156210, 128188760.
  (5-L-Glutamyl)-L-amino acid <=> 5-Oxoproline + L-Amino acid (R03749, EC 4.3.2.9). Catalysed by gamma-glutamylcyclotransferase: 128188128.
  Glutathione => Glutathione disulfide. Insulin + 2 Glutathione <=> Reduced insulin + Glutathione disulfide (R02824, EC 1.8.4.2). Catalysed by protein-disulfide reductase (glutathione): 128165740.
  Glutathione => Glutathione disulfide. Lipid hydroperoxide + 2 Glutathione <=> Lipid + Glutathione disulfide + 2 H2O (R03167, EC 1.11.1.12). Catalysed by phospholipid-hydroperoxide glutathione peroxidase: 128165689.
  RX + Glutathione => R-S-Glutathione. RX + Glutathione <=> Halide + R-S-Glutathione (R03522, EC 2.5.1.18). Catalysed by glutathione S-transferase: 128159926, 128159927, 128160099, 128188965, 128188969, 128190194, 128163349, 128190650, 128180966, 128181290, 128181465, 128166970, 128167025, 128183504, 128183505, 128155629, 128156067, 128186161, 128186869, 128186871, 128187060, 128187070, 128157926, 128188214, 128188215, 128188502; prostaglandin-H2 D-isomerase / glutathione transferase: 128160927, 128161519, 128158784; glutathione S-transferase kappa 1: 128190440; glutathione S-transferase P: 128185651, 128186251.
  R-S-Glutathione => R-S-Cysteinylglycine + L-Glutamate. R-S-Glutathione + H2O <=> R-S-Cysteinylglycine + L-Glutamate (R03916, EC 2.3.2.2). Catalysed by gamma-glutamyltranspeptidase / glutathione hydrolase: 128167032, 128155862; gamma-glutamyltranspeptidase / glutathione hydrolase / leukotriene-C4 hydrolase: 128189656, 128189657, 128156210, 128188760.
  R-S-Cysteinylglycine => S-Substituted L-cysteine + Glycine. R-S-Cysteinylglycine + H2O <=> S-Substituted L-cysteine + Glycine (R04951, EC 3.4.11.1, 3.4.11.2). Catalysed by leucyl aminopeptidase: 128182022; aminopeptidase N: 128184870, 128172568, 128173422; cytosol aminopeptidase: 128181991.
  Glutathione => Glutathione disulfide. Protein dithiol + Glutathione disulfide <=> Protein disulfide + 2 Glutathione (R03915, EC 1.8.4.2). Catalysed by protein-disulfide reductase (glutathione): 128165740.
  Glutathione <=> Cys-Gly + 5-Oxoproline (R11861, EC 4.3.2.7). Catalysed by glutathione-specific gamma-glutamylcyclotransferase: 128177890, 128175380.
  Glutathione => Glutathione disulfide. 2 Glutathione + ROOH <=> Glutathione disulfide + H2O + ROH (R12578, EC 1.11.1.27). Catalysed by peroxiredoxin 6: 128191189.
  Tryparedoxin => Tryparedoxin disulfide. 2'-Deoxyribonucleoside diphosphate + Tryparedoxin disulfide + H2O <=> Ribonucleoside diphosphate + Tryparedoxin (R08363, EC 1.17.4.1). Catalysed by ribonucleoside-diphosphate reductase subunit M1: 128192082; ribonucleoside-diphosphate reductase subunit M2: 128165306.
  Trypanothione => Trypanothione disulfide. 2'-Deoxyribonucleoside diphosphate + Trypanothione disulfide + H2O <=> Ribonucleoside diphosphate + Trypanothione (R08364, EC 1.17.4.1). Catalysed by ribonucleoside-diphosphate reductase subunit M1: 128192082; ribonucleoside-diphosphate reductase subunit M2: 128165306.
  NADP+ => NADPH. Isocitrate + NADP+ <=> 2-Oxoglutarate + CO2 + NADPH + H+ (R00267, EC 1.1.1.42). Catalysed by isocitrate dehydrogenase: 128165371, 128156919.
  NADP+ => NADPH. 6-Phospho-D-gluconate + NADP+ <=> D-Ribulose 5-phosphate + CO2 + NADPH + H+ (R01528, EC 1.1.1.44). Catalysed by 6-phosphogluconate dehydrogenase: 128190005.
  NADP+ => NADPH. beta-D-Glucose 6-phosphate + NADP+ <=> D-Glucono-1,5-lactone 6-phosphate + NADPH + H+ (R02736, EC 1.1.1.363, 1.1.1.49). Catalysed by glucose-6-phosphate 1-dehydrogenase: 128169150.
  L-Ornithine => Putrescine. L-Ornithine <=> Putrescine + CO2 (R00670, EC 4.1.1.17). Catalysed by ornithine decarboxylase: 128166771.
  Putrescine => Spermidine. S-Adenosylmethioninamine + Putrescine <=> 5'-Methylthioadenosine + Spermidine (R01920, EC 2.5.1.16). Catalysed by spermidine synthase: 128189351, 128189875.
  Cadaverine => Aminopropylcadaverine. S-Adenosylmethioninamine + Cadaverine <=> 5'-Methylthioadenosine + Aminopropylcadaverine (R08359, EC 2.5.1.16). Catalysed by spermidine synthase: 128189351, 128189875.

[Modules complete in this genome]
  Glutathione biosynthesis, glutamate => glutathione (M00118)
